# Vesicle trafficking > multi-pathway trafficking regulation > target membrane fusion

Organism: Glycine max
Source: MapMan bin assignment (MapMan store resource 533)

Vesicle trafficking > multi-pathway trafficking regulation > target membrane fusion > SNARE membrane fusion complexes (120):
- LOC100793323 (SNAP25 homologous protein SNAP33-like)
- LOC100778540 (SNARE superfamily protein)
- LOC100500007 (uncharacterized LOC100500007)
- LOC100816016 (syntaxin-related protein KNOLLE)
- LOC100778011 (syntaxin-81)
- LOC100780306 (phytolongin Phyl2.2)
- LOC100780958 (syntaxin-71-like)
- LOC100814718 (vesicle-associated membrane protein 711)
- LOC100779110 (25.3 kDa vesicle transport protein)
- LOC100793347 (syntaxin-121)
- LOC100811200 (syntaxin-22)
- LOC100789613 (vesicle-associated membrane protein 722)
- LOC100786244 (vesicle-associated membrane protein 724)
- LOC100808430 (phytolongin Phyl2.2)
- LOC100782188 (vesicle-associated membrane protein 711)
- glyma.05g079200
- LOC100814264 (vesicle-associated membrane protein 724)
- LOC100797885 (Golgi SNAP receptor complex member 1-1)
- LOC100786529 (syntaxin-71)
- LOC100780787 (vesicle-associated membrane protein 714-like)
- LOC100806781 (putative SNAP25 homologous protein SNAP30)
- LOC100786616 (putative vesicle-associated membrane protein 726)
- LOC100819710 (syntaxin-31-like)
- LOC100500358 (uncharacterized LOC100500358)
- LOC100808089 (vesicle-associated membrane protein 714)
- glyma.02g282800
- LOC100816145 (vesicle transport v-SNARE 13-like)
- LOC100306642 (uncharacterized LOC100306642)
- LOC100787141 (syntaxin-22)
- LOC100780765 (membrin-11)
- LOC100781950 (vesicle-associated membrane protein-like protein)
- LOC100810149 (syntaxin-22)
- LOC100795552 (25.3 kDa vesicle transport protein-like)
- LOC100804448 (putative SNAP25 homologous protein SNAP30)
- LOC100500329 (putative bet1-like SNARE 1-1)
- LOC100799465 (syntaxin-51)
- glyma.04g097000
- LOC100793612 (syntaxin-61)
- LOC100815385 (vesicle transport v-SNARE 13-like)
- LOC100787783 (bet1-like protein At4g14600)
- LOC100795447 (syntaxin-61-like)
- LOC100786429 (novel plant SNARE 11)
- LOC100781569 (syntaxin-124)
- LOC100777402 (vesicle-associated membrane protein 727)
- LOC100306329 (SNARE superfamily protein)
- LOC100807404 (putative syntaxin-131-like)
- LOC100799609 (vesicle-associated membrane protein 722)
- LOC100794038 (syntaxin-52)
- LOC100818999 (syntaxin-124)
- LOC100809874 (SNAP25 homologous protein SNAP33)
- glyma.17g199500
- LOC100814836 (bet1-like SNARE 1-1)
- LOC100781527 (25.3 kDa vesicle transport protein)
- LOC100787129 (syntaxin-61-like)
- LOC100782666 (syntaxin-51)
- LOC100790368 (syntaxin-61)
- LOC100819272 (syntaxin-71)
- glyma.10g118300
- glyma.07g025100
- VAMP721D (vesicle-associated membrane protein 721d)
- LOC100795077 (novel plant SNARE 13)
- LOC100804314 (putative vesicle-associated membrane protein 726-like)
- LOC100803902 (membrin-11-like)
- LOC100808718 (syntaxin-121-like)
- LOC100500645 (golgi snare 12-like protein)
- LOC100809258 (syntaxin-121)
- LOC100792743 (phytolongin Phyl1.1)
- LOC100801587 (syntaxin-81-like)
- LOC100811494 (syntaxin-32)
- LOC100794076 (SNAP25 homologous protein SNAP33-like)
- GOS12 (SNARE GOS12)
- LOC100810727 (syntaxin-121)
- LOC100800991 (syntaxin-132)
- LOC100799493 (syntaxin-related protein KNOLLE)
- LOC100796741 (syntaxin-43)
- LOC100785456 (bet1-like SNARE 1-2)
- LOC100789318 (syntaxin-121)
- LOC100796477 (syntaxin-22)
- LOC100777251 (syntaxin-71)
- LOC100788811 (phytolongin Phyl1.1)
- LOC100779708 (syntaxin-112)
- LOC100778493 (syntaxin-32)
- LOC100820063 (vesicle-associated membrane protein 713-like)
- LOC100789659 (syntaxin-43)
- LOC100806698 (SNAP25 homologous protein SNAP33)
- LOC547656 (syntaxin)
- LOC100796579 (novel plant SNARE 11-like)
- LOC100527252 (putative vesicle-associated membrane protein)
- glyma.19g162700
- LOC100499670 (uncharacterized LOC100499670)
- LOC100500089 (putative vesicle-associated membrane protein)
- LOC100817729 (syntaxin-71)
- LOC100804155 (syntaxin-71)
- LOC100805869 (syntaxin-124)
- LOC100801744 (vesicle transport v-SNARE 13-like)
- LOC100812474 (uncharacterized LOC100812474)
- LOC100806307 (vesicle-associated membrane protein 727)
- LOC100790221 (syntaxin-121)
- LOC100305690 (putative golgi SNARE protein)
- glyma.09g097700
- LOC100793060 (putative vesicle-associated membrane protein 726)
- LOC100777961 (syntaxin-32)
- LOC100797056 (syntaxin-43)
- LOC100786259 (vesicle transport v-SNARE 11)
- LOC100777383 (syntaxin-31)
- LOC100803629 (syntaxin-43-like)
- LOC100818014 (bet1-like SNARE 1-2)
- LOC100527319 (vesicle transport v-SNARE family protein)
- LOC100803251 (vesicle-associated membrane protein 722)
- LOC100807669 (uncharacterized LOC100807669)
- LOC100791583 (syntaxin-132)
- LOC112997615 (syntaxin-112)
- LOC100500028 (uncharacterized LOC100500028)
- glyma.14g060800
- LOC100820382 (putative vesicle-associated membrane protein)
- glyma.19g106100
- glyma.04g166200
- LOC100810956 (syntaxin-32)
- LOC100803941 (vesicle-associated membrane protein 711)
- LOC100795925 (uncharacterized LOC100795925)

Vesicle trafficking > multi-pathway trafficking regulation > target membrane fusion > regulation (17):
LOC100776508, LOC100777534, LOC100779259, LOC100779801, LOC100782049, LOC100782786, LOC100791847, LOC100793138, LOC100799016, LOC100800411, LOC100802965, LOC100811900, SNAP02, SNAP09, SNAP11, SNAP14, SNAP18

Identifier: 22.5.3
Parent bin: Vesicle trafficking > multi-pathway trafficking regulation
Child terms with annotated genes: Vesicle trafficking > multi-pathway trafficking regulation > target membrane fusion > SNARE membrane fusion complexes (120); Vesicle trafficking > multi-pathway trafficking regulation > target membrane fusion > regulation (17)
